LPS lipid A biosynthesis in Eikenella corrodens CC92I

Class: Bacterial outer membrane biogenesis. Proteins placed by automatic annotation (unreviewed entries).

Member: UDP-N-acetylglucosamine diphosphorylase (EC 2.7.7.23); glucosamine-1-phosphate N-acetyltransferase (EC 2.3.1.157). Genes: glmU (HMPREF1177_01140, V7IDI0)
  N-acetyl-alpha-D-glucosamine 1-phosphate + UTP + H(+) = UDP-N-acetyl-alpha-D-glucosamine + diphosphate [RHEA:13509]
  alpha-D-glucosamine 1-phosphate + acetyl-CoA = N-acetyl-alpha-D-glucosamine 1-phosphate + CoA + H(+) [RHEA:13725]
Member: UDP-3-O-(3-hydroxymyristoyl)glucosamine N-acyltransferase (EC 2.3.1.191). Genes: lpxD (HMPREF1177_02073, V7IBM1)
  a UDP-3-O-[(3R)-3-hydroxyacyl]-alpha-D-glucosamine + a (3R)-hydroxyacyl-[ACP] = a UDP-2-N,3-O-bis[(3R)-3-hydroxyacyl]-alpha-D-glucosamine + holo-[ACP] + H(+) [RHEA:53836]
Member: lipid-A-disaccharide synthase (EC 2.4.1.182). Genes: lpxB (HMPREF1177_01425, V7IAN4)
  a lipid X + a UDP-2-N,3-O-bis[(3R)-3-hydroxyacyl]-alpha-D-glucosamine = a lipid A disaccharide + UDP + H(+) [RHEA:67828]
